AGORA2 Bulleidia extructa W1219: Cell wall biosynthesis
Organism: Bulleidia extructa W1219
42 reactions and 13 genes.

1. R07384 (CDPEAS)
   CMP + 2 H+ + Plasmenylethanolamine <=> 1-Alkenyl-2-acylglycerol + CDP-ethanolamine(1-)  (cytosol)
   Genes: g.2936.peg.616

2. CDP-glycerol polyglycerophosphate glycerophosphotransferase (CDPGLYCGPT)
   N-Acetyl-beta-D-mannosaminyl-1,4-N-acetyl-D- glucosaminyldiphosphoundecaprenol + 45 CDPglycerol <=> 45 CMP + 45 H+ + Prenol-45n teichoic acid  (cytosol)

3. D-alanine-polyphosphoribitol ligase (ALAPGPL)
   45 D-alanine + 45 ATP + Prenol-45n teichoic acid => 45 AMP + 45 H2O + 45 Diphosphate + Prenol-45n teichoic acid-alanine substituted  (cytosol)

4. Teichoic acid D-alanine substituted export (TECAAE)
   Peptidoglycan polymer (n-1 subunits) + Prenol-45n teichoic acid-alanine substituted <=> glycerol teichoic acid (n=45), linked, D-ala substituted + Undecaprenyl phosphate  (cytosol)

5. UDP-N-acetylglucosamine:undecaprenylphosphate N-acetylglucosamine -1-phosphate transferase (ACGAMT), EC 2.7.8.33
   UDP-N-acetyl-alpha-D-glucosamine(2-) + Undecaprenyl phosphate => UMP + Undecaprenyl diphospho N-acetyl-glucosamine  (cytosol)

6. Minor teichoic acid synthesis (n=30) (TECA4S)
   H2O + 30 UDP-N-acetyl-D-galactosamine(2-) + 30 UDPglucose <=> minor teichoic acid (acetylgalactosamine glucose phosphate, n=30) + 30 UDP + 30 UMP  (cytosol)

7. phospho-N-acetylmuramoyl-pentapeptide-transferase (gamma-glutamate) (PAPPT2), EC 2.7.8.13
   UDP-N-acetylmuramoyl-L-alanyl-gamma-D-glutamyl-L-lysyl-D-alanyl-D-alanine + Undecaprenyl phosphate => Undecaprenyl-diphospho-N-acetylmuramoyl-L-alanyl-gamma-D-glutamyl-L-lysyl-D-alanyl-D-alanine + UMP  (cytosol)
   Genes: g.2936.peg.616

8. UDP-N-acetylglucosamine-N-acetylmuramyl-(pentapeptide)pyrophosphoryl-undecaprenol N-acetylglucosamine transferase (UAGPT2), EC 2.4.1.227
   Undecaprenyl-diphospho-N-acetylmuramoyl-L-alanyl-gamma-D-glutamyl-L-lysyl-D-alanyl-D-alanine + UDP-N-acetyl-alpha-D-glucosamine(2-) => H+ + Undecaprenyl-diphospho-N-acetylmuramoyl-(N-acetylglucosamine)-L-alanyl-gamma-D-glutamyl-L-lysyl-D-alanyl-D-alanine + UDP  (cytosol)
   Genes: g.2936.peg.722

9. phospho-N-acetylmuramoyl-pentapeptide-transferase (meso-2,6-diaminopimelate) (PAPPT3), EC 2.7.8.13
   Undecaprenyl phosphate + UDP-N-acetylmuramoyl-L-alanyl-D-glutamyl-meso-2,6-diaminopimeloyl-D-alanyl-D-alanine => Undecaprenyl-diphospho-N-acetylmuramoyl-L-alanyl-D-glutamyl-meso-2,6-diaminopimeloyl-D-alanyl-D-alanine + UMP  (cytosol)
   Genes: g.2936.peg.616

10. UDP-N-acetylglucosamine-N-acetylmuramyl-(pentapeptide)pyrophosphoryl-undecaprenol N-acetylglucosamine transferase (UAGPT3), EC 2.4.1.227
   UDP-N-acetyl-alpha-D-glucosamine(2-) + Undecaprenyl-diphospho-N-acetylmuramoyl-L-alanyl-D-glutamyl-meso-2,6-diaminopimeloyl-D-alanyl-D-alanine => H+ + Undecaprenyl-diphospho-N-acetylmuramoyl-(N-acetylglucosamine)-L-ala-D-glu-meso-2,6-diaminopimeloyl-D-ala-D-ala + UDP  (cytosol)
   Genes: g.2936.peg.722

11. Peptidoglycan subunit synthesis (PEPGLY)
   Peptidoglycan polymer (n-1 subunits) + H+ + Undecaprenyl-diphospho-N-acetylmuramoyl-(N-acetylglucosamine)-L-ala-D-glu-meso-2,6-diaminopimeloyl-D-ala-D-ala => Peptidoglycan polymer (n subunits) + CO2 + Undecaprenyl diphosphate  (cytosol)
   Genes: g.2936.peg.139 or g.2936.peg.663

12. undecaprenyl-diphosphatase (UDCPDP), EC 3.6.1.27
   H2O + Undecaprenyl diphosphate => H+ + phosphate + Undecaprenyl phosphate  (cytosol)
   Genes: g.2936.peg.737

13. Teichoic acid glucose substituted export (TECAGE)
   Peptidoglycan polymer (n-1 subunits) + Prenol-45n teichoic acid-glucose substituted <=> glycerol teichoic acid (n=45), linked, glucose substituted + Undecaprenyl phosphate  (cytosol)

14. Teichoic acid unsubstituted export (TECAUE)
   Peptidoglycan polymer (n-1 subunits) + Prenol-45n teichoic acid <=> glycerol teichoic acid (n=45), linked, unsubstituted + Undecaprenyl phosphate  (cytosol)

15. Polyglycerol-phosphate alpha-glucosyltransferase (PGPGT)
   Prenol-45n teichoic acid + 45 UDPglucose <=> 45 H+ + Prenol-45n teichoic acid-glucose substituted + 45 UDP  (cytosol)

16. glucosamine-1-phosphate N-acetyltransferase (G1PACT), EC 2.3.1.157
   Acetyl-CoA + D-Glucosamine 1-phosphate => N-Acetyl-D-glucosamine 1-phosphate + CoA + H+  (cytosol)
   Genes: 679192.3.468_5_4.peg or 679192.3.50_4_5.peg

17. Hexadecanoyl(palmitoyl)-glycerol-3-phosphate O-acyltransferase (HDG3PACT)
   Glycerol 3-phosphate + fa6coa,Iso-C16:0 CoA Isohexadecanoyl-CoA <=> 1-hexadecanoyl-sn-glycerol 3-phosphate + CoA  (cytosol)
   Genes: unknown gene and g.2936.peg.536

18. isoheptadecanoyl-UDP-glucosyltransferase (monoglucosyl) (IHDUDPMG)
   1,2-Diisoheptadecanoyl-sn-glycerol + UDPglucose <=> H+ + Monoglucosyl-1,2 diisoheptadecanoylglycerol + UDP  (cytosol)

19. isoheptadecanoyl-UDP-glucosyltransferase (diglucosyl) (IHDUDPG)
   Monoglucosyl-1,2 diisoheptadecanoylglycerol + UDPglucose <=> Diglucosyl-1,2 diisoheptadecanoylglycerol + H+ + UDP  (cytosol)

20. isoheptadecanoyl-lipoteichoic acid synthesis (n=24), linked, unsubstituted (TECA1SI17), EC 2.7.8.12
   24 CDPglycerol + Diglucosyl-1,2 diisoheptadecanoylglycerol <=> 24 CMP + 24 H+ + Isoheptadecanoyllipoteichoic acid (n=24), linked, unsubstituted  (cytosol)

21. Isoheptadecanoyl-lipoteichoic acid synthesis n=24 linked glucose substituted (TECA2SI17)
   Isoheptadecanoyllipoteichoic acid (n=24), linked, unsubstituted + 24 UDPglucose <=> 24 H+ + Isoheptadecanoyllipoteichoic acid (n=24), linked, glucose substituted + 24 UDP  (cytosol)

22. Isoheptadecanoyl-lipoteichoic acid synthesis n=24 unlinked D-alanine substituted (TECA3SI17)
   24 D-alanine + 24 ATP + Isoheptadecanoyllipoteichoic acid (n=24), linked, unsubstituted => 24 AMP + 24 H2O + Isoheptadecanoyllipoteichoic acid (n=24), linked, D-alanine substituted + 24 Diphosphate  (cytosol)

23. isoheptadecanoyl-lipoteichoic acid synthesis (n=24), linked, N-acetylglucosamine substituted (TECA5SI17), EC 2.7.8.-
   Isoheptadecanoyllipoteichoic acid (n=24), linked, unsubstituted + 24 UDP-N-acetyl-alpha-D-glucosamine(2-) <=> 24 H+ + Isoheptadecanoyllipoteichoic acid (n=24), linked, N-acetyl-D-glucosamine + 24 UDP  (cytosol)

24. phosphoglucosamine mutase (PGAMT), EC 5.4.2.10
   D-Glucosamine 1-phosphate <=> D-Glucosamine 6-phosphate  (cytosol)
   Genes: 679192.3.523_3.peg

25. Stearoyl-glycerol-3-phosphate O-acyltransferase (SGAT)
   Glycerol 3-phosphate + Stearoyl-CoA (n-C18:0CoA) => 1-octadecanoyl-sn-glycerol 3-phosphate + CoA  (cytosol)
   Genes: unknown gene and g.2936.peg.536

26. Stearoyl-UDP-glucosyltransferase monoglucosyl (SUDPMGT)
   1,2-Diacyl-sn-glycerol (dioctadecanoyl, n-C18:0) + UDPglucose => H+ + Monoglucosyl-1,2 distearoylglycerol + UDP  (cytosol)

27. Stearoyl-UDP-glucosyltransferase diglucosyl (SUDPDGT)
   Monoglucosyl-1,2 distearoylglycerol + UDPglucose => Diglucosyl-1,2 distearoylglycerol + H+ + UDP  (cytosol)

28. stearoyl-lipoteichoic acid synthesis (n=24), linked, unsubstituted (TECA1S180), EC 2.7.8.12
   24 CDPglycerol + Diglucosyl-1,2 distearoylglycerol <=> 24 CMP + 24 H+ + Stearoyllipoteichoic acid (n=24), linked, unsubstituted  (cytosol)

29. Stearoyl-lipoteichoic acsd synthesis n=24 linked glucose substituted (TECA2S180)
   Stearoyllipoteichoic acid (n=24), linked, unsubstituted + 24 UDPglucose <=> 24 H+ + Stearoyllipoteichoic acid (n=24), linked, glucose substituted + 24 UDP  (cytosol)

30. Stearoyl-lipoteichoic acid synthesis n=24 unlinked D-alanine substituted (TECA3S180)
   24 D-alanine + 24 ATP + Stearoyllipoteichoic acid (n=24), linked, unsubstituted => 24 AMP + 24 H2O + 24 Diphosphate + Stearoyllipoteichoic acid (n=24), linked, D-alanine substituted  (cytosol)

31. stearoyl-lipoteichoic acid synthesis (n=24), linked, N-acetylglucosamine substituted (TECA5S180), EC 2.7.8.-
   Stearoyllipoteichoic acid (n=24), linked, unsubstituted + 24 UDP-N-acetyl-alpha-D-glucosamine(2-) <=> 24 H+ + Stearoyllipoteichoic acid (n=24), linked, N-acetyl-D-glucosamine + 24 UDP  (cytosol)

32. Tetradecanoyl-CoA(myristoyl)-glycerol-3-phosphate O-acyltransferase (TDG3PACT)
   Glycerol 3-phosphate + Tetradecanoyl-CoA (n-C14:0CoA) <=> 1-tetradecanoyl-sn-glycerol 3-phosphate + CoA  (cytosol)
   Genes: g.2936.peg.536 and unknown gene

33. anteisoheptadecanoyl-lipoteichoic acid synthesis (n=24), linked, unsubstituted (TECA1SAI17), EC 2.7.8.12
   24 CDPglycerol + Diglucosyl-1,2 dianteisoheptadecanoylglycerol <=> Anteisoheptadecanoyllipoteichoic acid (n=24), linked, unsubstituted + 24 CMP + 24 H+  (cytosol)

34. Anteisoheptadecanoyl-lipoteichoic acid synthesis n=24 linked glucose substituted (TECA2SAI17)
   Anteisoheptadecanoyllipoteichoic acid (n=24), linked, unsubstituted + 24 UDPglucose <=> Anteisoheptadecanoyllipoteichoic acid (n=24), linked, glucose substituted + 24 H+ + 24 UDP  (cytosol)

35. Anteisoheptadecanoyl-lipoteichoic acid synthesis n=24 unlinked D-alanine substituted (TECA3SAI17)
   Anteisoheptadecanoyllipoteichoic acid (n=24), linked, unsubstituted + 24 D-alanine + 24 ATP => Anteisoheptadecanoyllipoteichoic acid (n=24), linked, D-alanine substituted + 24 AMP + 24 H2O + 24 Diphosphate  (cytosol)

36. anteisoheptadecanoyl-lipoteichoic acid synthesis (n=24), linked, N-acetylglucosamine substituted (TECA5SAI17), EC 2.7.8.-
   Anteisoheptadecanoyllipoteichoic acid (n=24), linked, unsubstituted + 24 UDP-N-acetyl-alpha-D-glucosamine(2-) <=> Anteisoheptadecanoyllipoteichoic acid (n=24), linked, N-acetyl-D-glucosamine + 24 H+ + 24 UDP  (cytosol)

37. UDP-N-acetylenolpyruvoylglucosamine reductase (UAPGR), EC 1.1.1.158
   H+ + NADPH + UDP-N-acetyl-3-O-(1-carboxyvinyl)-D-glucosamine => NADP+ + UDP-N-acetylmuramate  (cytosol)
   Genes: g.2936.peg.396

38. UDP-N-acetylmuramoyl-L-alanine synthetase (UAMAS), EC 6.3.2.8
   L-alanine + ATP + UDP-N-acetylmuramate => ADP + H+ + phosphate + UDP-N-acetylmuramoyl-L-alanine  (cytosol)
   Genes: g.2936.peg.1064

39. UDP-N-acetylmuramoyl-L-alanyl-D-glutamate synthetase (UAMAGS), EC 6.3.2.9
   ATP + D-Glutamate + UDP-N-acetylmuramoyl-L-alanine => ADP + H+ + phosphate + UDP-N-acetylmuramoyl-L-alanyl-D-glutamate  (cytosol)
   Genes: g.2936.peg.461

40. UDP-N-acetylmuramoyl-L-alanyl-D-glutamyl-meso-2,6-diaminopimelate synthetase (UAAGDS), EC 6.3.2.13
   meso-2,6-Diaminoheptanedioate + ATP + UDP-N-acetylmuramoyl-L-alanyl-D-glutamate => ADP + H+ + phosphate + UDP-N-acetylmuramoyl-L-alanyl-D-gamma-glutamyl-meso-2,6-diaminopimelate  (cytosol)

41. UDP-N-acetylmuramoyl-L-alanyl-D-glutamyl-meso-2,6-diaminopimeloyl-D-alanyl-D-alanine synthetase (UGMDDS), EC 6.3.2.15
   D-Alanyl-D-alanine + ATP + UDP-N-acetylmuramoyl-L-alanyl-D-gamma-glutamyl-meso-2,6-diaminopimelate => ADP + H+ + phosphate + UDP-N-acetylmuramoyl-L-alanyl-D-glutamyl-meso-2,6-diaminopimeloyl-D-alanyl-D-alanine  (cytosol)

42. Undecaprenyl diphosphate synthase (UDCPDPS), EC 2.5.1.31
   Farnesyl diphosphate + 8 Isopentenyl diphosphate => 8 Diphosphate + Undecaprenyl diphosphate  (cytosol)
   Genes: g.2936.peg.1128

Genes: g.2936.peg.616, 679192.3.468_5_4.peg, 679192.3.50_4_5.peg, g.2936.peg.536, g.2936.peg.139, g.2936.peg.663, 679192.3.523_3.peg, g.2936.peg.722, g.2936.peg.461, g.2936.peg.1064, g.2936.peg.396, g.2936.peg.737, g.2936.peg.1128